Glycerophospholipid metabolism in Comamonas testosteroni

Class: Membrane lipid metabolism. Proteins placed by automatic annotation (unreviewed entries).

Member: glycerol-3-phosphate dehydrogenase [NAD(P)(+)] (EC 1.1.1.94); glycerol-3-phosphate dehydrogenase (NAD(+)) (EC 1.1.1.8). Genes: gpsA (DZC30_12955, A0A373FJ36), gpsA_1 (NCTC10698_04321, A0A8B4S8D9)
  sn-glycerol 3-phosphate + NAD(+) = dihydroxyacetone phosphate + NADH + H(+) [RHEA:11092]
  sn-glycerol 3-phosphate + NADP(+) = dihydroxyacetone phosphate + NADPH + H(+) [RHEA:11096]
Member: glycerol-3-phosphate dehydrogenase [NAD(P)(+)] (EC 1.1.1.94). Genes: gpsA_2 (NCTC10698_05060, A0A8B4SCI7)
  sn-glycerol 3-phosphate + NADP(+) = dihydroxyacetone phosphate + NADPH + H(+) [RHEA:11096]
